AGORA2 Streptococcus sanguinis SK1057: Glutamate metabolism
Organism: Streptococcus sanguinis SK1057
8 reactions and 9 genes.

- D-Glutamate <=> 5-Oxo-D-proline + H2O in the cytosol. D-Glutamate hydro-lyase (cyclizing), encoded by WP_004186285.1 or HMPREF9394_RS06455.
- D-Glutamate <=> L-glutamate in the cytosol. glutamate racemase (EC 5.1.1.3), encoded by 888821.3.680.peg. MetaNetX MNXR31606.
- 2-Oxoglutarate + L-alanine <=> L-glutamate + Pyruvate in the cytosol. L-Alanine Transaminase (EC 2.6.1.2), encoded by 888821.3.1888.peg. Rhea 19456; KEGG R00258; MetaNetX MNXR95698.
- ATP + L-glutamate + H+ <=> ADP + L-Glutamyl 1-phosphate in the cytosol. ATP:L-glutamate 1-phosphotransferase, encoded by WP_002911168.1 or HMPREF9394_RS00785.
- ATP + L-glutamate + Ammonium => ADP + L-glutamine + H+ + phosphate in the cytosol. Glutamine Synthetase (EC 6.3.1.2), encoded by 888821.3.2134_18.peg. Rhea 16172; KEGG R00253; MetaNetX MNXR100024.
- 2 L-glutamate + NADP+ <=> 2-Oxoglutarate + L-glutamine + H+ + NADPH in the cytosol. L-Glutamate:NADP+ oxidoreductase (transaminating) (EC 1.4.1.13), encoded by unknown gene and HMPREF9394_RS07695. MetaNetX MNXR31609.
- L-glutamate + H2O + NADP+ <=> 2-Oxoglutarate + H+ + NADPH + Ammonium in the cytosol. glutamate dehydrogenase (NADP) (EC 1.4.1.4), encoded by 888821.3.2075_8.peg. MetaNetX MNXR82980.
- 1-Pyrroline-5-carboxylate + 2 H2O + NAD+ => L-glutamate + H+ + NADH in the cytosol. 1-pyrroline-5-carboxylate dehydrogenase (EC 1.5.1.12), no gene assigned. MetaNetX MNXR69619.